AGORA2 Parasporobacterium paucivorans DSM 15970, a genome-scale metabolic model of Parasporobacterium paucivorans DSM 15970: subsystems with one or two reactions
Reactions are grouped by the subsystem they have in other AGORA2 strains.

Aminobenzoate degradation
- 4-nitrophenyl phosphate(2-) + Water → proton + hydrogenphosphate + 4-Hydroxynitrobenzene, p-Nitrophenol in the cytoplasm. 4-Nitrophenyl phosphate phosphohydrolase (EC 3.1.3.1, 3.1.3.2, 3.1.3.41), encoded by BUA79_RS03070.

Glutathione metabolism
- L-cysteinylglycine + Water → L-cysteine + Glycine in the cytoplasm. Alanyl Aminopeptidase (Cys-Gly) (EC 3.4.11.1, 3.4.11.2, 3.4.11.23, 3.4.13.-, 3.4.13.18), encoded by BUA79_RS01950 or BUA79_RS05250.
- L-cysteinylglycine + L-glutamate → Reduced glutathione + Water in the cytoplasm. Gamma-glutamyltransferase (EC 2.3.2.2), no gene assigned.

Beta-alanine metabolism
- L-aspartate + proton → beta-alanine + Carbon dioxide in the cytoplasm. Aspartate 1-Decarboxylase (EC 4.1.1.11, 4.1.1.15), encoded by BUA79_RS01030.

Biotin metabolism
- Holocarboxylase (biotin covalent bound to Lys residue of apoC) + ATP + Bicarbonate → ADP + Carboxybiotin-carboxyl-carrier protein + proton + hydrogenphosphate in the cytoplasm. biotin-carboxyl-carrier-protein:carbon-dioxide ligase (ADP-forming), encoded by unknown gene and BUA79_RS10725 and BUA79_RS06065 and BUA79_RS10735.

Benzoate degradation
- 2-Carboxy-2,5-dihydro-5-oxofuran-2-acetate + proton → 5-Oxo-4,5-dihydrofuran-2-acetate + Carbon dioxide in the cytoplasm. 4-carboxymuconolactone decarboxylase (EC 4.1.1.44), encoded by BUA79_RS09850.
- 5-Oxo-4,5-dihydrofuran-2-acetate + Water → 3-Oxoadipate + proton in the cytoplasm. 3-oxoadipate enol-lactone hydrolase (EC 3.1.1.24), encoded by BUA79_RS11720.

Methane metabolism
- CoM-S-S-CoB + Dihydromethanophenazine ⇌ Coenzyme B + Coenzyme M + Methanophenazine in the cytoplasm. Coenzyme B:coenzyme M:methanophenazine oxidoreductase (EC 1.8.98.1), encoded by BUA79_RS03525 or BUA79_RS03520 or BUA79_RS03530.

Fructose and mannose metabolism
- D-Fructose 1-phosphate ⇌ Dihydroxyacetone phosphate + D-Glyceraldehyde in the cytoplasm. D-Fructose 1-Phosphate D-Glyceraldehyde-3-Phosphate-Lyase (EC 4.1.2.13), encoded by BUA79_RS07070.

Sulfur metabolism
- 3 Oxidized ferredoxin + 3 Water + Hydrogen sulfide ⇌ 3 Reduced ferredoxin + 2 proton + Sulfite in the cytoplasm. Sulfite reductase (ferredoxin) (EC 1.8.7.1), encoded by BUA79_RS04065.
- proton + Nicotinamide adenine dinucleotide phosphate - reduced + Oxidized thioredoxin ⇌ Nicotinamide adenine dinucleotide phosphate + Reduced thioredoxin in the cytoplasm. Thioredoxin reductase (EC 1.8.1.9), encoded by BUA79_RS00580.

Nucleotide sugar metabolism
- dTTP + D-Glucose 1-phosphate + proton → dTDP-glucose(2-) + Diphosphate in the cytoplasm. Glucose-1-Phosphate Thymidylyltransferase (EC 2.7.7.24), encoded by BUA79_RS10230.
- dTDP-glucose(2-) → dTDP-4-dehydro-6-deoxy-alpha-D-glucose(2-) + Water in the cytoplasm. DTDPglucose 4, 6-Dehydratase (EC 4.2.1.46), encoded by BUA79_RS10225.

Galactose metabolism
- D-Glucose 1-phosphate + proton + UTP ⇌ Diphosphate + UDPglucose in the cytoplasm. UTP-Glucose-1-Phosphate Uridylyltransferase (EC 2.7.7.9), no gene assigned.
- UDPglucose ⇌ UDP-D-galactose(2-) in the cytoplasm. UDPglucose 4-Epimerase (EC 5.1.3.2), encoded by BUA79_RS10205 or BUA79_RS10270.

tRNA Charging
- L-Glutamyl-tRNA(Glu) + proton + Nicotinamide adenine dinucleotide phosphate - reduced → L-Glutamate 1-semialdehyde + Nicotinamide adenine dinucleotide phosphate + tRNA (Glu) in the cytoplasm. glutamyl-tRNA reductase (EC 1.2.1.70), encoded by BUA79_RS03925.
- ATP + L-glutamate + tRNA (Glu) → AMP + L-Glutamyl-tRNA(Glu) + Diphosphate in the cytoplasm. Glutamyl-tRNA synthetase (EC 6.1.1.17), encoded by BUA79_RS05715.

Tetrahydrobiopterin metabolism
- GTP + Water → 7,8-dihydroneopterin 3-triphosphate(4-) + Formate + proton in the cytoplasm. GTP Cyclohydrolase I (EC 3.5.4.16), encoded by BUA79_RS06020.

Miscellaneous
- Carbon dioxide + Water ⇌ proton + Bicarbonate in the cytoplasm. Carboxylic Acid Dissociation (EC 4.2.1.1), encoded by BUA79_RS07160.

Biosynthesis of siderophore group nonribosomal peptides
- Water + Isochorismate → 2,3-Dihydro-2,3-dihydroxybenzoate + Pyruvate in the cytoplasm. isochorismatase (EC 3.3.2.1), encoded by BUA79_RS07785.

Squalene and cholesterol synthesis
- Isopentenyl diphosphate ⇌ Dimethylallyl diphosphate in the cytoplasm. Isopentenyl-Diphosphate D-Isomerase (EC 5.3.3.2), encoded by BUA79_RS04210.

Nitrogen metabolism
- 16 ATP + 8 Reduced ferredoxin + 16 Water + 2 Nitrogen → 16 ADP + 8 Oxidized ferredoxin + 2 Hydrogen + 12 proton + 4 Ammonium + 16 hydrogenphosphate in the cytoplasm. Nitrogenase (EC 1.19.6.1), encoded by BUA79_RS08875 or BUA79_RS08880 or BUA79_RS08860.

Oxidative phosphorylation
- Water + Diphosphate → proton + 2 hydrogenphosphate in the cytoplasm. Inorganic Diphosphatase (EC 3.6.1.1), encoded by BUA79_RS01635.

Lipopolysaccharide biosynthesis
- dTDP-4-dehydro-6-deoxy-L-mannose(2-) + proton + Nicotinamide adenine dinucleotide phosphate - reduced ⇌ dTDP-L-rhamnose + Nicotinamide adenine dinucleotide phosphate in the cytoplasm. dTDP-4-dehydrorhamnose reductase, reversible (EC 1.1.1.133), encoded by BUA79_RS10220.

Thiamine metabolism
- ATP + L-cysteine + 1-deoxy-D-xylulose 5-phosphate + L-tyrosine → 4-Hydroxy-benzyl alcohol + 4-Methyl-5-(2-phosphoethyl)-thiazole + L-alanine + AMP + Carbon dioxide + Water + proton + Diphosphate in the cytoplasm. thiazole phosphate synthesis, encoded by unknown genes and (BUA79_RS01110 or BUA79_RS02190 or BUA79_RS10965 or BUA79_RS06600 or BUA79_RS04160) and unknown genes.
- ATP + Thiamin → AMP + proton + Thiamine diphosphate in the cytoplasm. Thiamin Pyrophosphokinase (Ec 2.7.6.2), encoded by BUA79_RS09360.

Others
- Water + Peptide-L-methionine + Oxidized thioredoxin ⇌ Peptide-L-methionine (R)-S-oxide + Reduced thioredoxin in the cytoplasm. Peptide-methionine thioredoxin-disulfide S-oxidoreductase, encoded by BUA79_RS10995.